# DNA damage response > nucleotide excision repair (NER) > DNA repair endonuclease (XPG)

Organism: Zea mays
Source: MapMan bin assignment (MapMan store resource 537)

Genes assigned to this bin (1):
- LOC103632168 (DNA repair protein UVH3)

Identifier: 14.6.5
Parent bin: DNA damage response > nucleotide excision repair (NER)
